Protein lipoylation via exogenous pathway in Achromobacter insolitus

Class: Protein modification. Proteins placed by automatic annotation (unreviewed entries).

Sub-pathway: protein N(6)-(lipoyl)lysine from lipoate
Step 1 of 2: lipoate--protein ligase (EC 6.3.1.20). Genes: LMG6000_00089 (A0A6S7EXZ3)
  L-lysyl-[lipoyl-carrier protein] + (R)-lipoate + ATP = N(6)-[(R)-lipoyl]-L-lysyl-[lipoyl-carrier protein] + AMP + diphosphate + H(+) [RHEA:49288]
